allantoin degradation to glyoxylate II

Organism: Camptotheca acuminata
Source: CacuminataCyc enzyme list, placed on PMN pathways by enzyme name (computationally predicted pathway/genome database)

Reaction steps:
[allantoin degradation to ureidoglycolate II (ammonia producing)]
1. (S)-(+)-allantoin [out] + H+ [out] => (S)-(+)-allantoin [in] + H+ [in] (TRANS-RXN0-444; location: inner membrane (sensu Gram-negative Bacteria))
   no enzyme is linked to this step in the database
2. (S)-(+)-allantoin + H2O => H+ + allantoate (EC 3.5.2.5; ALLANTOINASE-RXN)
   enzyme: allantoinase, encoded by CACGENE01767
3. 2 H+ + allantoate + H2O => (S)-ureidoglycine + ammonium + CO2 (EC 3.5.3.9; ALLANTOATE-DEIMINASE-RXN)
   enzyme: allantoate amidohydrolase, encoded by CACGENE17483
4. (S)-ureidoglycine + H2O => (S)-ureidoglycolate + ammonium (EC 3.5.3.26; URUR-RXN)
   enzyme: (S)-ureidoglycine aminohydrolase, encoded by CACGENE11846
5. 2 H+ + H2O + (S)-ureidoglycolate => 2 ammonium + CO2 + glyoxylate (EC 3.5.1.116; UREIDOGLYCOLATE-HYDROLASE-RXN)
   enzyme: ureidoglycolate amidohydrolase, encoded by CACGENE10865

Genes (4): CACGENE01767, CACGENE17483, CACGENE11846, CACGENE10865

Identifier: PWY-5692
Pathway class: Allantoin Degradation
Sub-pathways: allantoin degradation to ureidoglycolate II (ammonia producing)
Evidence in the reference record: experimental
References: PMID 10860551

Summary (from the reference record of this pathway):
As part of the allantoin degradation pathway, allantoate can be converted to S-ureidoglycolate in two routes. In one route (EC 3.5.3.4) the nitrogen is liberated as urea and in the other (EC 3.5.3.9) it is liberated as ammonia (the later route is performed in two steps, via the intermediate a (-)-ureidoglycine). In addition, there are two possible routes from S-ureidoglycolate to glyoxylate: In one route (EC 4.3.2.3) nitrogen is liberated as urea, and the other (EC 3.5.3.19) it is liberated as ammonia. There has been an ongoing debate which of these routes is used by the soy bean plant Glycine max. Early reports found that different cultivars were utilizing different routes [PMID 16664492, 16664133, 16665292, 16666035, 10944160]. Specifically, [PMID 16666035] reported that this plant is the first organism in which the whole pathway proceeds without production of urea, and this pathway is described here. It should be noted that a later study questioned this statement, suggesting that the previous investigations may have been misled by side effects of the enzyme inhibitor used. That study proposed that both cultivars are utilizing the same degradation pathway, in which the route from allantoate to S-ureidoglycolate involves the production of ammonia, while the conversion of S-ureidoglycolate to glyoxylate was carried out by EC 4.3.2.3, resulting in production of urea [PMID 15020640] (see allantoin degradation to glyoxylate III).
